UDP-N-acetyl-alpha-D-glucosamine biosynthesis in Massilia forsythiae

Class: Nucleotide-sugar biosynthesis. Proteins placed by automatic annotation (unreviewed entries).

Sub-pathway: UDP-N-acetyl-alpha-D-glucosamine from N-acetyl-alpha-D-glucosamine 1-phosphate
Step 1 of 1: UDP-N-acetylglucosamine diphosphorylase (EC 2.7.7.23); glucosamine-1-phosphate N-acetyltransferase (EC 2.3.1.157). Genes: glmU (HH212_08150, A0A7Z2VVJ7)
  N-acetyl-alpha-D-glucosamine 1-phosphate + UTP + H(+) = UDP-N-acetyl-alpha-D-glucosamine + diphosphate [RHEA:13509]
  alpha-D-glucosamine 1-phosphate + acetyl-CoA = N-acetyl-alpha-D-glucosamine 1-phosphate + CoA + H(+) [RHEA:13725]
